# D-Amino acid metabolism - Paragemmobacter aquarius
KEGG pathway geh00470
Organism: Paragemmobacter aquarius (Prokaryotes > Bacteria > Alphaproteobacteria > Paragemmobacter)
Derived from the reference map by orthology, which does not show that the pathway is active here.
Class: Metabolism > Metabolism of other amino acids

Hydroxyproline degradation, trans-4-hydroxy-L-proline => 2-oxoglutarate (module M00948, partly present)
(1) Hydroxyproline <=> cis-4-Hydroxy-D-proline. Reaction R03296. No gene is listed for this step.
(2) cis-4-Hydroxy-D-proline => 1-Pyrroline-4-hydroxy-2-carboxylate. Reaction R11428. No gene is listed for this step.
(3) 1-Pyrroline-4-hydroxy-2-carboxylate => 2,5-Dioxopentanoate. 1-Pyrroline-4-hydroxy-2-carboxylate + H2O <=> 2,5-Dioxopentanoate + Ammonia (R02280, EC 3.5.4.22). Catalysed by 1-pyrroline-4-hydroxy-2-carboxylate deaminase: HYN69_18910.
(4) 2,5-Dioxopentanoate => 2-Oxoglutarate. 2,5-Dioxopentanoate + NADP+ + H2O <=> 2-Oxoglutarate + NADPH + H+ (R00264, EC 1.2.1.26). Catalysed by 2,5-dioxopentanoate dehydrogenase: HYN69_02300.

Further reactions
* D-Arginine => 5-Guanidino-2-oxopentanoate. D-Arginine + Acceptor + H2O <=> 5-Guanidino-2-oxopentanoate + Ammonia + Reduced acceptor (R11018, EC 1.4.99.6). Catalysed by D-arginine dehydrogenase: HYN69_00775.
* D-Ornithine <=> 5-Amino-2-oxopentanoic acid. D-Ornithine + 2-Oxo acid <=> 5-Amino-2-oxopentanoic acid + D-Amino acid (R02459, EC 2.6.1.21). Catalysed by D-alanine transaminase: HYN69_16165.
* D-Arginine <=> 5-Guanidino-2-oxopentanoate. D-Arginine + 2-Oxo acid <=> 5-Guanidino-2-oxopentanoate + D-Amino acid (R02924, EC 2.6.1.21). Catalysed by D-alanine transaminase: HYN69_16165.
* L-Alanine <=> D-Alanine (R00401, EC 5.1.1.1). Catalysed by alanine racemase: alr (HYN69_09665).
* D-Alanine <=> Pyruvate. D-Alanine + 2-Oxoglutarate <=> Pyruvate + D-Glutamate (R01148, EC 2.6.1.21). Catalysed by D-alanine transaminase: HYN69_16165.
* D-Alanine => D-Alanyl-D-alanine. ATP + 2 D-Alanine <=> ADP + Orthophosphate + D-Alanyl-D-alanine (R01150, EC 6.3.2.4). Catalysed by D-alanine-D-alanine ligase: HYN69_04475.
* D-Alanine <=> Pyruvate. D-Amino acid + Pyruvate <=> 2-Oxo acid + D-Alanine (R01344, EC 2.6.1.21). Catalysed by D-alanine transaminase: HYN69_16165.
* L-Aspartate <=> D-Aspartate (R00491, EC 5.1.1.13). Catalysed by aspartate racemase: HYN69_00375, HYN69_19000.
* D-Glutamine => D-Glutamate. D-Glutamine + H2O <=> D-Glutamate + Ammonia (R01579, EC 3.5.1.2). Catalysed by phosphoribosylformylglycinamidine synthase subunit PurQ / glutaminase: HYN69_11620.
* D-Glutamate => UDP-N-acetylmuramoyl-L-alanyl-D-glutamate. ATP + UDP-N-acetylmuramoyl-L-alanine + D-Glutamate <=> ADP + Orthophosphate + UDP-N-acetylmuramoyl-L-alanyl-D-glutamate (R02783, EC 6.3.2.9). Catalysed by UDP-N-acetylmuramoylalanine--D-glutamate ligase: HYN69_04410.
* N-Acetyl-D-glutamate <=> N-Acetyl-L-glutamate (R13097, EC 5.1.1.25). Catalysed by L-Ala-D/L-Glu epimerase / N-acetyl-D-glutamate racemase: HYN69_16160.
* L-Glutamate <=> D-Glutamate (R00260, EC 5.1.1.3). Catalysed by glutamate racemase: murI (HYN69_07880).
* D-Phenylalanine => Phenylpyruvate. D-Phenylalanine + H2O + Quinone <=> Phenylpyruvate + Ammonia + Hydroquinone (R01374, EC 1.4.5.1). Catalysed by D-amino-acid dehydrogenase: HYN69_16385.
* D-Phenylalanine <=> Phenylpyruvate. D-Phenylalanine + 2-Oxoglutarate <=> Phenylpyruvate + D-Glutamate (R01582, EC 2.6.1.21). Catalysed by D-alanine transaminase: HYN69_16165.
* LL-2,6-Diaminoheptanedioate <=> meso-2,6-Diaminoheptanedioate (R02735, EC 5.1.1.7). Catalysed by diaminopimelate epimerase: HYN69_00085.
* meso-2,6-Diaminoheptanedioate => L-Lysine. meso-2,6-Diaminoheptanedioate <=> L-Lysine + CO2 (R00451, EC 4.1.1.20). Catalysed by diaminopimelate decarboxylase: lysA (HYN69_16090).
* D-Lysine => 6-Amino-2-oxohexanoate. D-Lysine + 2-Oxo acid <=> 6-Amino-2-oxohexanoate + D-Amino acid (R02851, EC 2.6.1.21). Catalysed by D-alanine transaminase: HYN69_16165.
